Pcarneum (Penicillium-GEMs), a genome-scale metabolic model of Penicillium carneum: subsystems with one or two reactions (part 2 of 4)
The model file names no subsystems; reactions are grouped by the subsystem or pathway that their identifiers have in BiGG, VMH, KEGG or MetaCyc, so a group may be only a fragment of its pathway.

D-sorbitol degradation I
1. D-sorbitol 2-dehydrogenase (RXN-7644)
   D-sorbitol + NAD+ -> NADH + H+ + keto-D-fructose  (CCO-CYTOSOL)
   Genes: PcarLCP05634S0923-2g10266

L-phenylalanine degradation III
1. no name ENZRXN3O-183 (RXN-7700)
   phenylacetaldehyde + NADH + H+ -> 2-phenylethanol + NAD+  (CCO-CYTOSOL)
   Genes: PcarLCP05634S0189-5g04352 or PcarLCP05634S0887-1g10122

Bisphenol degradation
1. no name _1.14.13.84-RXN (1.14.13.84-RXN)
   oxygen + NAD(P)H + 4-hydroxyacetophenone -> 4-hydroxyphenylacetate + H2O + NAD(P)+  (CCO-CYTOSOL)
   Genes: PcarLCP05634S0355-6g06410

superpathway of salicylate degradation
1. no name ENZRXN-15584 (SALICYLATE-1-MONOOXYGENASE-RXN)
   2 H+ + salicylate + oxygen + NADH -> H2O + catechol + NAD+ + CO2  (CCO-CYTOSOL)
   Genes: PcarLCP05634S0667-3g08978

alpha-cyclopiazonate detoxification
1. no name ENZRXN-23126 (RXN-15836)
   H+ + NAD(P)H + alpha-cyclopiazonate + oxygen -> 2-oxocyclopiazonate + H2O + NAD(P)+  (CCO-CYTOSOL)
   Genes: PcarLCP05634S0246-2g05152 or PcarLCP05634S0446-1g07310 or PcarLCP05634S1297-2g11515

3-(4-sulfophenyl)butanoate degradation
1. no name ENZRXN-22916 (RXN-15638)
   H2O + 4-sulfophenyl acetate -> 4-sulfophenol + H+ + acetate  (CCO-CYTOSOL)
   Genes: PcarLCP05634S1152-6g11071

butanol and isobutanol biosynthesis (engineered)
1. no name ENZRXN3O-11479 (3-ETHYLMALATE-SYNTHASE-RXN)
   glyoxylate + butanoyl-CoA + H2O -> CoA + 3-ethylmalate + H+  (CCO-CYTOSOL)
   Genes: PcarLCP05634S0971-2g10454

unsaturated, even numbered fatty acid beta-oxidation
1. no name ENZRXNQT-10753 (RXN-7836)
   a trans-3-enoyl-CoA -> a trans-2-enoyl-CoA  (CCO-CYTOSOL)
   Genes: PcarLCP05634S0037-2g01255
2. no name ENZRXN-22038 (RXN-14805)
   (3R)-hydroxydecanoyl-CoA <-> trans-dec-2-enoyl-CoA + H2O  (CCO-CYTOSOL)
   Genes: PcarLCP05634S0012-1g00431

stearate biosynthesis I (animals and fungi)
1. no name ENZRXN-15146 (RXN-9543)
   H+ + palmitoyl-CoA + malonyl-CoA -> 3-oxo-stearoyl-CoA + CoA + CO2  (CCO-CYTOSOL)
   Genes: PcarLCP05634S0004-4g00146
2. no name ENZRXN-15178 (RXN-9624)
   H2O + stearoyl-CoA -> H+ + CoA + stearate  (CCO-CYTOSOL)
   Genes: PcarLCP05634S1153-2g11073

glycine biosynthesis II
1. no name ENZRXN-13782 (GCVT-RXN)
   a tetrahydrofolate + a [glycine-cleavage complex H protein] N6-aminomethyldihydrolipoyl-L-lysine <-> a [glycine-cleavage complex H protein] N6-dihydrolipoyl-L-lysine + ammonium + a 5,10-methylene-tetrahydrofolate  (CCO-CYTOSOL)
   Genes: PcarLCP05634S0108-2g02968

Tryptophan metabolism
1. no name _1.1.1.191-RXN (1.1.1.191-RXN)
   NADP+ + indole-3-ethanol <-> H+ + NADPH + indole acetaldehyde  (CCO-CYTOSOL)
   Genes: PcarLCP05634S0047-2g01560

aldoxime degradation
1. no name ENZRXN3O-1186 (NICOTINAMID-RXN)
   H2O + nicotinamide -> ammonium + nicotinate  (CCO-CYTOSOL)
   Genes: PcarLCP05634S0383-3g06721

superpathway of NAD biosynthesis in eukaryotes
1. no name ENZRXN0-279 (2.7.7.1-RXN)
   ATP + beta-nicotinamide D-ribonucleotide + H+ -> diphosphate + NAD+  (CCO-CYTOSOL)
   Genes: PcarLCP05634S0380-2g06687
2. no name NICOTINATEPRIBOSYLTRANS-ENZRXN (NICOTINATEPRIBOSYLTRANS-RXN)
   ATP + 5-phospho-alpha-D-ribose 1-diphosphate + nicotinate + H2O -> beta-nicotinate D-ribonucleotide + phosphate + diphosphate + ADP  (CCO-CYTOSOL)
   Genes: PcarLCP05634S0350-4g06350

quinate degradation II
1. no name ENZRXN-17380 (QUINATE-5-DEHYDROGENASE-RXN)
   L-quinate + NAD+ -> 3-dehydroquinate + NADH + H+  (CCO-CYTOSOL)
   Genes: PcarLCP05634S0066-3g02022

leukotriene biosynthesis
1. no name ENZRXN66-1849 (LEUKOTRIENE-A4-HYDROLASE-RXN)
   leukotriene A4 + H2O -> leukotriene B4  (CCO-CYTOSOL)
   Genes: PcarLCP05634S0451-1g07367

acetyl-CoA fermentation to butanoate II
1. no name ENZRXN-14480 (RXN-5901)
   acetoacetyl-CoA + NADPH + H+ -> (3R)-3-hydroxybutanoyl-CoA + NADP+  (CCO-CYTOSOL)
   Genes: PcarLCP05634S0481-3g07627

guadinomine B biosynthesis
1. no name ENZRXN-24070 (RXN-16900)
   an aminomalonyl-[seryl-carrier protein] + L-glutamate + 2 a malonyl-[acp] + 8 NADPH + 11 H+ + guanidinoacetate -> 8 NADP+ + CO2 + a holo-[acyl-carrier protein] + a holo-[seryl-carrier protein] + 6 H2O + (2S,3S,7R)-2-amino-3-amino-7-hydroxy-8-(2-iminoimidazolidin-4-yl)octanoyl-[GdnH polyketide synthase] + 2-oxoglutarate  (CCO-CYTOSOL)
   Genes: (PcarLCP05634S0145-1g03632 or PcarLCP05634S0159-3g03874 or PcarLCP05634S0317-2g05996) and (PcarLCP05634S0145-1g03632) and (PcarLCP05634S0118-2g03177 or PcarLCP05634S0317-2g05996) and (PcarLCP05634S0032-2g01122)
2. GdnI (RXN-16902)
   oxygen + 2-oxoglutarate + 6-dehydroguadinomine B -> guadinomine B + succinate + CO2  (CCO-CYTOSOL)
   Genes: PcarLCP05634S0215-3g04731

D-galactose degradation II
1. D-galactono-1,4-lactonase (GALACTONOLACTONASE-RXN)
   D-galactono-1,4-lactone + H2O -> H+ + D-galactonate  (CCO-CYTOSOL)
   Genes: PcarLCP05634S0985-1g10503 or PcarLCP05634S1077-1g10825

L-ornithine biosynthesis II
1. no name ENZRXN-7941 (GLUTKIN-RXN)
   L-glutamate + ATP -> ADP + gamma-L-glutamyl 5-phosphate  (CCO-CYTOSOL)
   Genes: PcarLCP05634S0451-1g07362
2. no name GLUTSEMIALDEHYDROG-ENZRXN (GLUTSEMIALDEHYDROG-RXN)
   gamma-L-glutamyl 5-phosphate + H+ + NADPH -> L-glutamate-5-semialdehyde + phosphate + NADP+  (CCO-CYTOSOL)
   Genes: PcarLCP05634S1141-1g11033

toluene degradation IV (aerobic) (via catechol)
1. no name ENZRXN-3582 (RXN-8527)
   NAD+ + H2O + (2Z,4E)-2-hydroxy-6-oxohexa-2,4-dienoate -> 2 H+ + (2Z,4E)-2-hydroxyhexa-2,4-dienedioate + NADH  (CCO-CYTOSOL)
   Genes: PcarLCP05634S0205-7g04593

4,5-dichlorocatechol degradation
1. no name ENZRXN-15709 (RXN-9885)
   NADH + 5-chloromaleylacetate -> NAD+ + chloride + 2-maleylacetate  (CCO-CYTOSOL)
   Genes: PcarLCP05634S0132-2g03426

acrylate degradation
1. no name ENZRXN-17194 (RXN-10985)
   acrylate + CoA + H+ -> H2O + acryloyl-CoA  (CCO-CYTOSOL)
   Genes: PcarLCP05634S0377-4g06649

fumiquinazoline D biosynthesis
1. no name ENZRXN-23060 (RXN-15748)
   ATP + fumiquinazoline F-indoline-2',3'-diol + L-alanine -> H2O + diphosphate + fumiquinazoline A + AMP + H+  (CCO-CYTOSOL)
   Genes: PcarLCP05634S1158-1g11089
2. fumiquinazoline A oxidase (RXN-15749)
   oxygen + fumiquinazoline A -> hydrogen peroxide + fumiquinazoline C  (CCO-CYTOSOL)
   Genes: PcarLCP05634S0724-6g09311

superpathway of N-acetylglucosamine, N-acetylmannosamine and N-acetylneuraminate degradation
1. no name ENZRXN-13954 (NAG6PDEACET-RXN)
   N-acetyl-D-glucosamine 6-phosphate + H2O -> D-glucosamine 6-phosphate + acetate  (CCO-CYTOSOL)
   Genes: PcarLCP05634S0005-4g00200
2. no name GLUCOSAMINE-6-P-DEAMIN-ENZRXN (GLUCOSAMINE-6-P-DEAMIN-RXN)
   H2O + alpha-D-glucosamine 6-phosphate <-> ammonium + beta-D-fructofuranose 6-phosphate  (CCO-CYTOSOL)
   Genes: PcarLCP05634S0005-4g00197

L-cysteine biosynthesis I
1. no name ENZRXN-1644 (SERINE-O-ACETTRAN-RXN)
   L-serine + acetyl-CoA -> CoA + O-acetyl-L-serine  (CCO-CYTOSOL)
   Genes: PcarLCP05634S0241-2g05070
2. no name ENZRXN-21723 (ACSERLY-RXN)
   hydrogen sulfide + O-acetyl-L-serine -> L-cysteine + H+ + acetate  (CCO-CYTOSOL)
   Genes: PcarLCP05634S0020-1g00722 or PcarLCP05634S0071-3g02142 or PcarLCP05634S0807-3g09740

reductive TCA cycle I
1. no name ENZRXN-12738 (ATP-CITRATE-PRO-S--LYASE-RXN)
   citrate + ATP + CoA -> acetyl-CoA + oxaloacetate + phosphate + ADP  (CCO-CYTOSOL)
   Genes: PcarLCP05634S0038-5g01297

dechlorogriseofulvin biosynthesis
1. dechloro-dehydrogriseofulvin dehydrogenase (RXN-16546)
   H+ + NADPH + dechloro-dehydrogriseofulvin -> dechlorogriseofulvin + NADP+  (CCO-CYTOSOL)
   Genes: PcarLCP05634S2083-2g13400
2. desmethyl-dehydro-dechlorogriseofulvin synthase (RXN-16544)
   H+ + NADPH + griseophenone C + oxygen -> 2 H2O + desmethyl-dehydro-dechlorogriseofulvin + NADP+  (CCO-CYTOSOL)
   Genes: PcarLCP05634S0068-3g02081 or PcarLCP05634S0083-3g02412

L-tryptophan degradation XI (mammalian, via kynurenine)
1. no name ENZRXN66-5319 (2.6.1.7-RXN)
   2-oxoglutarate + L-kynurenine <-> 4-(2-aminophenyl)-2,4-dioxobutanoate + L-glutamate  (CCO-CYTOSOL)
   Genes: PcarLCP05634S0340-1g06244

ubiquinol-9 biosynthesis (prokaryotic)
1. no name ENZRXN-14835 (2.1.1.64-RXN)
   S-adenosyl-L-methionine + 3-demethylubiquinol-9 -> S-adenosyl-L-homocysteine + ubiquinol-9 + H+  (CCO-CYTOSOL)
   Genes: PcarLCP05634S0255-2g05274

L-leucine degradation III
1. no name ENZRXN-12303 (RXN-7693)
   3-methylbutanol + NAD+ <-> 3-methylbutanal + NADH + H+  (CCO-CYTOSOL)
   Genes: PcarLCP05634S0887-1g10122
2. no name ENZRXN-21880 (1.1.1.265-RXN)
   3-methylbutanol + NAD(P)+ <-> 3-methylbutanal + NAD(P)H + H+  (CCO-CYTOSOL)
   Genes: PcarLCP05634S0460-1g07449 or PcarLCP05634S1129-1g10991

Chloroalkane and chloroalkene degradation
1. no name ENZRXN-17818 (RXN-11453)
   2 formaldehyde + H2O <-> H+ + methanol + formate  (CCO-CYTOSOL)
   Genes: PcarLCP05634S0662-2g08950

rutin degradation
1. no name ENZRXN-7864 (QUERCETIN-23-DIOXYGENASE-RXN)
   oxygen + quercetin -> carbon monoxide + 2-protocatechuoylphloroglucinolcarboxylate  (CCO-CYTOSOL)
   Genes: PcarLCP05634S0073-3g02188

superpathway of L-arginine, putrescine, and 4-aminobutanoate degradation
1. no name ENZRXN-1601 (AGMATIN-RXN)
   H2O + agmatine -> urea + putrescine  (CCO-CYTOSOL)
   Genes: PcarLCP05634S0560-1g08239 or PcarLCP05634S0909-1g10207
2. no name ENZRXN-11889 (AMINOBUTDEHYDROG-RXN)
   H2O + 4-aminobutanal + NAD+ -> 4-aminobutanoate + 2 H+ + NADH  (CCO-CYTOSOL)
   Genes: PcarLCP05634S0992-3g10524

farnesylcysteine salvage pathway
1. no name ENZRXN-18092 (RXN-11623)
   S-(2E,6E)-farnesyl-L-cysteine + H2O + oxygen -> hydrogen peroxide + L-cysteine + (2E,6E)-farnesal  (CCO-CYTOSOL)
   Genes: PcarLCP05634S1168-3g11117

dimethyl sulfide degradation I
1. no name ENZRXN-15412 (RXN-9740)
   H+ + dimethyl sulfide + NADH + oxygen -> NAD+ + H2O + formaldehyde + methanethiol  (CCO-CYTOSOL)
   Genes: PcarLCP05634S0098-9g02751 or PcarLCP05634S0449-4g07345 or PcarLCP05634S0507-2g07839 or PcarLCP05634S0716-1g09268 or PcarLCP05634S0954-1g10381 or PcarLCP05634S1907-1g13021

superpathway of ubiquinol-6 biosynthesis (eukaryotic)
1. no name ENZRXN-14566 (RXN-9003)
   4-hydroxybenzoate_CCO-CYTOSOL + ALL-TRANS-HEXAPRENYL-DIPHOSPHATE_CCO-CYTOSOL -> diphosphate + 3-HEXAPRENYL-4-HYDROXYBENZOATE_CCO-CYTOSOL  (CCO-CYTOSOL)
   Genes: PcarLCP05634S0141-2g03573
2. no name ENZRXN-21484 (RXN3O-58)
   oxygen + 3-HEXAPRENYL-4-HYDROXYBENZOATE_CCO-CYTOSOL + NADPH + H+ -> H2O + NADP+ + 3-HEXAPRENYL-45-DIHYDROXYBENZOATE_CCO-CYTOSOL  (CCO-CYTOSOL)
   Genes: PcarLCP05634S1121-2g10959

arsenate detoxification III (mycothiol)
1. no name ENZRXN-17404 (RXN-11187)
   arsenate + mycothiol -> H2O + mycothiol-arsenate conjugate  (CCO-CYTOSOL)
   Genes: PcarLCP05634S0066-4g02034

ADP-L-glycero-beta-D-manno-heptose biosynthesis
1. no name ENZRXN0-5762 (5.1.3.20-RXN)
   ADP-D-glycero-beta-D-manno-heptose -> ADP-L-glycero-beta-D-manno-heptose  (CCO-CYTOSOL)
   Genes: PcarLCP05634S0288-4g05669

gibberellin biosynthesis IV (Gibberella fujikuroi)
1. no name ENZRXN-12067 (RXN-6549)
   NADPH + gibberellin A14-aldehyde + oxygen -> NADP+ + H2O + gibberellin A14  (CCO-CYTOSOL)
   Genes: PcarLCP05634S0118-2g03175

4-chlorocatechol degradation
1. no name ENZRXN-16181 (CARBOXYMETHYLENEBUTENOLIDASE-RXN)
   cis-dienelactone + H2O -> H+ + 2-maleylacetate  (CCO-CYTOSOL)
   Genes: PcarLCP05634S0010-1g00362

4-hydroxyacetophenone degradation
1. no name ENZRXN-20080 (RXN-13129)
   4-hydroxyacetophenone + NADPH + oxygen -> H2O + 4-hydroxyphenylacetate + NADP+  (CCO-CYTOSOL)
   Genes: PcarLCP05634S0355-6g06410

6-gingerol analog biosynthesis (engineered)
1. no name RXN-14276 (RXN-14276)
   H2O + trans-oct-2-enoyl-CoA -> (R)-3-hydroxyoctanoyl-CoA  (CCO-CYTOSOL)
   Genes: PcarLCP05634S0137-4g03510
2. no name RXN-14275 (RXN-14275)
   NAD+ + (R)-3-hydroxyoctanoyl-CoA -> H+ + 3-oxooctanoyl-CoA + NADH  (CCO-CYTOSOL)
   Genes: PcarLCP05634S0481-3g07627

oleandomycin activation/inactivation
1. no name _3.6.3.44-RXN (3.6.3.44-RXN)
   ATP [CCO-CYTOSOL] + a xenobiotic [CCO-CYTOSOL] + H2O [CCO-CYTOSOL] <-> ADP [CCO-CYTOSOL] + a xenobiotic [CCO-EXTRACELLULAR] + phosphate [CCO-CYTOSOL]
   Genes: PcarLCP05634S0226-2g04875
2. no name ENZRXN-19923 (TRANS-RXN-220)
   glucosyl-oleandomycin [CCO-CYTOSOL] + ATP [CCO-CYTOSOL] + H2O [CCO-CYTOSOL] -> ADP [CCO-CYTOSOL] + phosphate [CCO-CYTOSOL] + H+ [CCO-CYTOSOL] + glucosyl-oleandomycin [CCO-EXTRACELLULAR]
   Genes: PcarLCP05634S1041-3g10703

phospholipases
1. no name ENZRXN-1790 (PHOSCHOL-RXN)
   H2O + a phosphatidylcholine -> H+ + a 1,2-diacyl-sn-glycerol 3-phosphate + choline  (CCO-CYTOSOL)
   Genes: PcarLCP05634S0024-3g00867 or PcarLCP05634S1130-2g10993
2. no name ENZRXN66-1986 (3.1.4.11-RXN)
   a 1-phosphatidyl-1D-myo-inositol 4,5-bisphosphate + H2O -> a 1,2-diacyl-sn-glycerol + H+ + D-myo-inositol (1,4,5)-trisphosphate  (CCO-CYTOSOL)
   Genes: PcarLCP05634S0316-2g05986

D-galactose detoxification
1. no name ENZRXN-9103 (GALACTOKIN-RXN)
   alpha-D-galactose + ATP -> ADP + alpha-D-galactose 1-phosphate + H+  (CCO-CYTOSOL)
   Genes: PcarLCP05634S0003-9g00116
2. no name ENZRXN-17928 (UTPHEXPURIDYLYLTRANS-RXN)
   H+ + alpha-D-galactose 1-phosphate + UTP -> diphosphate + UDP-alpha-D-galactose  (CCO-CYTOSOL)
   Genes: PcarLCP05634S0328-3g06130

heterolactic fermentation
1. no name ENZRXN-13924 (PHOSPHOKETOLASE-RXN)
   D-xylulose 5-phosphate + phosphate -> D-glyceraldehyde 3-phosphate + acetyl phosphate + H2O  (CCO-CYTOSOL)
   Genes: PcarLCP05634S0699-1g09170
2. phosphogluconate dehydrogenase [NAD(P)+-dependent, decarboxylating] (6PGLUCONDEHYDROG-RXN)
   D-gluconate 6-phosphate + NAD(P)+ -> CO2 + NAD(P)H + D-ribulose 5-phosphate  (CCO-CYTOSOL)
   Genes: PcarLCP05634S1165-1g11110

superpathway of aromatic compound degradation via 3-oxoadipate
1. no name ENZRXN-16789 (KYNURENINASE-RXN)
   H2O + L-kynurenine -> anthranilate + H+ + L-alanine  (CCO-CYTOSOL)
   Genes: PcarLCP05634S0046-3g01519 or PcarLCP05634S0154-1g03789

melibiose degradation
1. alpha-D-galactoside galactohydrolase (ALPHAGALACTOSID-RXN)
   melibiose + H2O -> D-galactopyranose + D-glucopyranose  (CCO-CYTOSOL)
   Genes: PcarLCP05634S0038-3g01289

stipitatate biosynthesis
1. no name ENZRXN-23995 (RXN-16827)
   2-oxoglutarate + oxygen + (2R,6Z)-2-hydroxy-6-(hydroxymethylidene)-2,5-dimethylcyclohex-4-ene-1,3-dione -> CO2 + stipitaldehyde + H2O + succinate  (CCO-CYTOSOL)
   Genes: PcarLCP05634S0717-2g09273
2. no name ENZRXN-23996 (RXN-16828)
   NADPH + H+ + stipitaldehyde + oxygen -> H2O + 1,6,8-trihydroxy-1H,3H-cyclohepta[c]furan-5-one + NADP+  (CCO-CYTOSOL)
   Genes: PcarLCP05634S0179-1g04193

beta-alanine biosynthesis I
1. no name ENZRXN-9642 (RXN-6381)
   H2O + oxygen + propane-1,3-diamine -> 3-aminopropanal + ammonium + hydrogen peroxide  (CCO-CYTOSOL)
   Genes: PcarLCP05634S0172-1g04071 or PcarLCP05634S0177-1g04157 or PcarLCP05634S0994-1g10529 or PcarLCP05634S1425-3g11862 or PcarLCP05634S1956-4g13137
2. no name ENZRXN-14585 (RXN-6382)
   H2O + NAD+ + 3-aminopropanal -> 2 H+ + beta-alanine + NADH  (CCO-CYTOSOL)
   Genes: PcarLCP05634S0291-2g05702 or PcarLCP05634S0447-1g07320 or PcarLCP05634S0447-1g07321 or PcarLCP05634S0521-2g07956 or PcarLCP05634S0915-1g10229 or PcarLCP05634S0992-3g10524 or PcarLCP05634S1015-1g10603

pyridoxal 5'-phosphate biosynthesis II
1. glutamine amidotransferase subunit PdxT (RXN-11322)
   L-glutamine + D-glyceraldehyde 3-phosphate + keto-D-ribose 5-phosphate -> pyridoxal 5'-phosphate + H+ + phosphate + 3 H2O + L-glutamate  (CCO-CYTOSOL)
   Genes: (PcarLCP05634S0055-5g01759) and (PcarLCP05634S0185-3g04292)

2-aminoethylphosphonate degradation III
1. no name ENZRXN-22531 (RXN-15311)
   2-oxoglutarate + oxygen + (2-aminoethyl)phosphonate -> CO2 + (2-amino-1-hydroxyethyl)phosphonate + succinate  (CCO-CYTOSOL)
   Genes: PcarLCP05634S0052-3g01690

1,4-dichlorobenzene degradation
1. no name ENZRXN-15712 (CHLOROMALERED-RXN)
   NADH + 2-chloromaleylacetate -> NAD+ + chloride + 2-maleylacetate  (CCO-CYTOSOL)
   Genes: PcarLCP05634S0132-2g03426
2. no name ENZRXN-16116 (MALEYLACETATE-REDUCTASE-RXN)
   NAD(P)H + H+ + 2-maleylacetate -> 3-oxoadipate + NAD(P)+  (CCO-CYTOSOL)
   Genes: PcarLCP05634S0132-2g03426

arsenate detoxification I (glutaredoxin)
1. no name ENZRXN-10682 (RXN-7001)
   arsenate + a purine ribonucleoside -> a purine base + ribose-1-arsenate  (CCO-CYTOSOL)
   Genes: PcarLCP05634S0428-1g07158
2. no name ENZRXN-10683 (RXN-7002)
   dihydrolipoate + ribose-1-arsenate + H+ -> D-ribofuranose + (R)-lipoate + arsenite  (CCO-CYTOSOL)
   Genes: PcarLCP05634S0428-1g07158

chitin degradation II (Vibrio)
1. N,N'-diacetylchitobiose beta-N-acetylglucosaminidase (RXN-12625)
   H2O + N,N'-diacetylchitobiose -> 2 N-acetyl-D-glucosamine  (CCO-CYTOSOL)
   Genes: PcarLCP05634S0005-4g00196

superpathway of L-asparagine biosynthesis
1. no name ENZRXN-13921 (ASNSYNB-RXN)
   L-aspartate + ATP + H2O + L-glutamine -> H+ + AMP + diphosphate + L-asparagine + L-glutamate  (CCO-CYTOSOL)
   Genes: PcarLCP05634S0176-3g04150

plasmalogen degradation
1. no name ENZRXN-24844 (RXN-17740)
   a 1-O-(alk-1-enyl)-sn-glycero-3-phosphoethanolamine + H2O -> ethanolamine + H+ + a 1-O-(alk-1-enyl)-sn-3-phosphoglycerol  (CCO-CYTOSOL)
   Genes: PcarLCP05634S1447-1g11926
2. no name ENZRXN-24845 (RXN-17741)
   H2O + a 1-(1-alkenyl)-sn-glycero-3-phosphocholine -> a 1-O-(alk-1-enyl)-sn-3-phosphoglycerol + choline + H+  (CCO-CYTOSOL)
   Genes: PcarLCP05634S1447-1g11926

D-galactarate degradation I
1. no name KDGALDOL-ENZRXN (KDGALDOL-RXN)
   5-dehydro-4-deoxy-D-glucarate -> pyruvate + tartronate semialdehyde  (CCO-CYTOSOL)
   Genes: PcarLCP05634S0085-3g02458 or PcarLCP05634S0091-1g02602 or PcarLCP05634S0202-1g04547

oxalate biosynthesis
1. no name ENZRXN-18664 (OXALOACETASE-RXN)
   oxaloacetate + H2O -> oxalate + H+ + acetate  (CCO-CYTOSOL)
   Genes: PcarLCP05634S0104-1g02873

arachidonate biosynthesis IV (8-detaturase, lower eukaryotes)
1. no name ENZRXN-23345 (RXN-16099)
   oxygen + a [glycerolipid]-(11Z,14Z)-icosa-11,14-dienoate + 2 H+ + 2 a ferrocytochrome b5 -> 2 a ferricytochrome b5 + a [glycerolipid]-di-homo-gamma-linolenate + 2 H2O  (CCO-CYTOSOL)
   Genes: PcarLCP05634S1413-2g11831 or PcarLCP05634S1654-1g12457

ceramide degradation
1. no name ENZRXN-17725 (RXN-11376)
   ATP + a sphingoid base -> H+ + ADP + a sphingoid 1-phosphate  (CCO-CYTOSOL)
   Genes: PcarLCP05634S0099-7g02764

phosphatidylcholine biosynthesis V
1. no name ENZRXN-19324 (2.1.1.17-RXN)
   S-adenosyl-L-methionine + an L-1-phosphatidylethanolamine -> H+ + a phosphatidyl-N-methylethanolamine + S-adenosyl-L-homocysteine  (CCO-CYTOSOL)
   Genes: PcarLCP05634S0074-2g02208

fructose 2,6-bisphosphate biosynthesis
1. no name ENZRXN66-178 (3.1.3.46-RXN)
   H2O + beta-D-fructose 2,6-bisphosphate -> beta-D-fructofuranose 6-phosphate + phosphate  (CCO-CYTOSOL)
   Genes: PcarLCP05634S0895-1g10153
2. no name ENZRXN66-768 (6-PHOSPHOFRUCTO-2-KINASE-RXN)
   ATP + beta-D-fructofuranose 6-phosphate -> ADP + H+ + beta-D-fructose 2,6-bisphosphate  (CCO-CYTOSOL)
   Genes: PcarLCP05634S0010-1g00371

4-oxopentanoate degradation
1. no name ENZRXN-19446 (RXN-12561)
   propanoyl-CoA + acetyl-CoA <-> beta-ketovaleryl-CoA + CoA  (CCO-CYTOSOL)
   Genes: PcarLCP05634S0033-8g01143 or PcarLCP05634S0116-2g03128

L-ascorbate biosynthesis IV
1. L-gulonolactone oxidase (L-GULONOLACTONE-OXIDASE-RXN)
   oxygen + L-gulono-1,4-lactone -> hydrogen peroxide + L-xylo-hex-3-ulono-1,4-lactone  (CCO-CYTOSOL)
   Genes: PcarLCP05634S0292-1g05714
2. no name ENZRXN3DJ-35469 (RXN-8783)
   H2O + L-gulono-1,4-lactone -> L-gulonate + H+  (CCO-CYTOSOL)
   Genes: PcarLCP05634S0291-2g05703

alpha-tocopherol degradation
1. no name ENZRXN-17232 (RXN-11003)
   NADPH + H+ + alpha-tocopherol + oxygen -> H2O + 13'-hydroxy-alpha-tocopherol + NADP+  (CCO-CYTOSOL)
   Genes: PcarLCP05634S0043-2g01437 or PcarLCP05634S0472-4g07550

L-cysteine biosynthesis III (from L-homocysteine)
1. no name ENZRXN66-2502 (CYSTATHIONINE-BETA-SYNTHASE-RXN)
   L-serine + L-homocysteine -> L-cystathionine + H2O  (CCO-CYTOSOL)
   Genes: PcarLCP05634S0032-3g01131
2. no name ENZRXN-8804 (RXN-14048)
   L-cystathionine -> H+ + (2Z)-2-aminobut-2-enoate + L-cysteine  (CCO-CYTOSOL)
   Genes: PcarLCP05634S0309-1g05917

lovastatin biosynthesis
1. no name ENZRXN-22979 (RXN-15694)
   monacolin J acid + (S)-2-methylbutanoyl-[2-methylbutanoate polyketide synthase] -> lovastatin acid + a holo-2-methylbutanoate polyketide synthase  (CCO-CYTOSOL)
   Genes: PcarLCP05634S0100-2g02789
2. no name ENZRXN-22984 (RXN-15718)
   2 malonyl-CoA + a holo-2-methylbutanoate polyketide synthase + S-adenosyl-L-methionine + 2 NADPH + 3 H+ -> S-adenosyl-L-homocysteine + H2O + 2 NADP+ + 2 CO2 + (S)-2-methylbutanoyl-[2-methylbutanoate polyketide synthase] + 2 CoA  (CCO-CYTOSOL)
   Genes: PcarLCP05634S0011-4g00422 or PcarLCP05634S0102-3g02831 or PcarLCP05634S0107-2g02947

L-carnitine biosynthesis
1. no name ENZRXN66-2691 (TRIMETHYLLYSINE-DIOXYGENASE-RXN)
   N6,N6,N6-trimethyl-L-lysine + 2-oxoglutarate + oxygen -> 3-hydroxy-N6,N6,N6-trimethyl-L-lysine + succinate + CO2  (CCO-CYTOSOL)
   Genes: PcarLCP05634S0026-3g00944

reactive oxygen species degradation
1. no name ENZRXN-10021 (GLUTATHIONE-PEROXIDASE-RXN)
   2 glutathione + hydrogen peroxide -> glutathione disulfide + 2 H2O  (CCO-CYTOSOL)
   Genes: PcarLCP05634S0398-1g06860

equisetin biosynthesis
1. equisitin synthetase (RXN-16693)
   1-[(1S,2R,4aS,6R,8aR)-1,6-dimethyl-2-[(1E)-prop-1-en-1-yl)]-1,2,4a,5,6,7,8,8a-octahydronaphthalen-1-yl]butane-1,3-dioyl-[acp] + L-serine + ATP -> AMP + H+ + trichosetin + a holo-[acyl-carrier protein] + diphosphate  (CCO-CYTOSOL)
   Genes: PcarLCP05634S1366-9g11703 or PcarLCP05634S2057-4g13349
2. no name ENZRXN-23880 (RXN-16694)
   S-adenosyl-L-methionine + trichosetin -> equisetin + H+ + S-adenosyl-L-homocysteine  (CCO-CYTOSOL)
   Genes: PcarLCP05634S1083-2g10842

ppGpp biosynthesis
1. no name PPPGPPHYDRO-ENZRXN (PPPGPPHYDRO-RXN)
   H2O + pppGpp -> phosphate + H+ + ppGpp  (CCO-CYTOSOL)
   Genes: PcarLCP05634S0282-1g05592

pseudouridine degradation
1. no name ENZRXN-15338 (RXN0-5398)
   pseudouridine 5'-phosphate + H2O -> uracil + D-ribofuranose 5-phosphate  (CCO-CYTOSOL)
   Genes: PcarLCP05634S0064-1g01984 or PcarLCP05634S0125-2g03287

glycine biosynthesis IV
1. no name ENZRXN-13666 (THREONINE-ALDOLASE-RXN)
   L-threonine -> glycine + acetaldehyde  (CCO-CYTOSOL)
   Genes: PcarLCP05634S0729-1g09336

UDP-N-acetyl-D-galactosamine biosynthesis III
1. no name RXN-13760 (RXN-13760)
   UTP + N-acetyl-alpha-D-galactosamine 1-phosphate + H+ <-> UDP-N-acetyl-alpha-D-galactosamine + diphosphate  (CCO-CYTOSOL)
   Genes: PcarLCP05634S0130-1g03382

L-carnitine degradation II
1. no name ENZRXN-8881 (CARNITINE-3-DEHYDROGENASE-RXN)
   L-carnitine + NAD+ -> NADH + H+ + 3-dehydrocarnitine  (CCO-CYTOSOL)
   Genes: PcarLCP05634S0571-4g08333

L-homoserine biosynthesis
1. no name HOMOSERDEHYDROGI-ENZRXN (HOMOSERDEHYDROG-RXN)
   NAD(P)H + L-aspartate-semialdehyde + H+ -> L-homoserine + NAD(P)+  (CCO-CYTOSOL)
   Genes: PcarLCP05634S0029-7g01040

Glycerolipid metabolism
1. no name ENZRXN-22131 (GLYCEROL-DEHYDROGENASE-NADP+-RXN)
   glycerol + NADP+ <-> H+ + NADPH + D-glyceraldehyde  (CCO-CYTOSOL)
   Genes: PcarLCP05634S0815-1g09773 or PcarLCP05634S1403-1g11796
2. no name GLYCEROL-2-DEHYDROGENASE-NADP+-RXN (GLYCEROL-2-DEHYDROGENASE-NADP+-RXN)
   glycerol + NADP+ <-> H+ + NADPH + dihydroxyacetone  (CCO-CYTOSOL)
   Genes: PcarLCP05634S0084-1g02432

aromatic  glucosinolate activation
1. no name ENZRXN-25270 (RXN-12025)
   2-benzyl-thiohydroximate-O-sulfate -> S0 + phenylacetonitrile + sulfate  (CCO-CYTOSOL)
   Genes: PcarLCP05634S0055-4g01748 or PcarLCP05634S0121-1g03221
2. no name ENZRXN-18542 (RXN-12026)
   2-benzyl-thiohydroximate-O-sulfate -> sulfate + benzylthiocyanate  (CCO-CYTOSOL)
   Genes: PcarLCP05634S0055-4g01748 or PcarLCP05634S0121-1g03221

sucrose degradation V (sucrose alpha-glucosidase)
1. no name TRIOKINASE-RXN (TRIOKINASE-RXN)
   ATP + D-glyceraldehyde -> ADP + D-glyceraldehyde 3-phosphate + H+  (CCO-CYTOSOL)
   Genes: PcarLCP05634S0612-1g08633

ketolysis
1. no name ENZRXNI-1601 (RXNI-2)
   acetoacetate + succinyl-CoA -> acetoacetyl-CoA + succinate  (CCO-CYTOSOL)
   Genes: (PcarLCP05634S0045-5g01503) and (PcarLCP05634S0045-5g01503 or PcarLCP05634S2044-2g13318 or PcarLCP05634S0472-2g07542)

siroheme biosynthesis
1. no name DIMETHUROPORDEHYDROG-ENZRXN (DIMETHUROPORDEHYDROG-RXN)
   precorrin-2 + NAD+ -> 2 H+ + NADH + sirohydrochlorin  (CCO-CYTOSOL)
   Genes: PcarLCP05634S0304-1g05861
2. no name ENZRXN-14020 (SIROHEME-FERROCHELAT-RXN)
   Fe2+ + sirohydrochlorin -> siroheme + 2 H+  (CCO-CYTOSOL)
   Genes: PcarLCP05634S0304-1g05861

adenine and adenosine salvage VI
1. no name ENZRXN-12208 (ADENOSINE-KINASE-RXN)
   adenosine + ATP -> H+ + AMP + ADP  (CCO-CYTOSOL)
   Genes: PcarLCP05634S0162-5g03924

glucose degradation (oxidative)
1. no name GLUCONOLACT-ENZRXN (GLUCONOLACT-RXN)
   D-glucono-1,5-lactone + H2O -> H+ + D-gluconate  (CCO-CYTOSOL)
   Genes: PcarLCP05634S0985-1g10503 or PcarLCP05634S1077-1g10825

inosine 5'-phosphate degradation
1. no name ENZRXN-1424 (XANTHOSINEPHOSPHORY-RXN)
   xanthosine + phosphate -> xanthine + alpha-D-ribose-1-phosphate  (CCO-CYTOSOL)
   Genes: PcarLCP05634S0428-1g07158

superpathway of 4-aminobutanoate degradation
1. no name ENZRXN0-5343 (GABATRANSAM-RXN)
   2-oxoglutarate + 4-aminobutanoate -> succinate semialdehyde + L-glutamate  (CCO-CYTOSOL)
   Genes: PcarLCP05634S0076-6g02261
2. no name ENZRXN0-6176 (SUCCINATE-SEMIALDEHYDE-DEHYDROGENASE-RXN)
   NAD+ + H2O + succinate semialdehyde -> NADH + succinate + 2 H+  (CCO-CYTOSOL)
   Genes: PcarLCP05634S0031-3g01098

Nitrogen metabolism
1. no name ENZRXN0-3041 (CARBODEHYDRAT-RXN)
   carbonic acid <-> H2O + CO2  (CCO-CYTOSOL)
   Genes: PcarLCP05634S0757-2g09483

Styrene degradation
1. no name _1.14.13.63-RXN (1.14.13.63-RXN)
   oxygen + H+ + 3-hydroxyphenylacetate + NAD(P)H -> homogentisate + H2O + NAD(P)+  (CCO-CYTOSOL)
   Genes: PcarLCP05634S0030-8g01076

2,4-dinitrotoluene degradation
1. no name ENZRXN8J2-545 (1.2.1.27-RXN)
   NAD+ + CoA + methylmalonate semialdehyde + H2O -> NADH + propanoyl-CoA + hydrogencarbonate + H+  (CCO-CYTOSOL)
   Genes: PcarLCP05634S0199-2g04496 or PcarLCP05634S0500-2g07785

C4 photosynthetic carbon assimilation cycle, NAD-ME type
1. no name ENZRXN-20870 (RXN-13697)
   2-oxoglutarate + L-aspartate <-> oxaloacetate + L-glutamate  (CCO-CYTOSOL)
   Genes: PcarLCP05634S0340-1g06244

oleate biosynthesis II (animals and fungi)
1. no name ENZRXN-15266 (1.14.19.1-RXN)
   stearoyl-CoA + oxygen + 2 H+ + 2 a ferrocytochrome b5 -> 2 a ferricytochrome b5 + oleoyl-CoA + 2 H2O  (CCO-CYTOSOL)
   Genes: PcarLCP05634S0093-2g02642

cholesterol biosynthesis III (via desmosterol)
1. no name ENZRXN-18639 (RXN-11887)
   oxygen + 5alpha-cholesta-7,24-dien-3beta-ol + 2 a ferrocytochrome b5 + 2 H+ -> 7-dehydrodesmosterol + 2 a ferricytochrome b5 + 2 H2O  (CCO-CYTOSOL)
   Genes: PcarLCP05634S1293-2g11505

glycine betaine biosynthesis I (Gram-negative bacteria)
1. no name ENZRXN-22776 (BADH-RXN)
   NAD+ + betaine aldehyde + H2O -> glycine betaine + NADH + 2 H+  (CCO-CYTOSOL)
   Genes: PcarLCP05634S0005-4g00198

10-trans-heptadecenoyl-CoA degradation (reductase-dependent, yeast)
1. no name ENZRXN-22019 (RXN-14790)
   2-trans, 4-trans-undecadienoyl-CoA + NADPH + H+ -> NADP+ + 3-trans-undecenoyl-CoA  (CCO-CYTOSOL)
   Genes: PcarLCP05634S0408-7g06969
2. enoyl-CoA hydratase (RXN-14786)
   H2O + 2-trans-6-trans-tridecadienoyl-CoA -> (3R)-hydroxy, 6-trans-tridecenoyl-CoA  (CCO-CYTOSOL)
   Genes: PcarLCP05634S0012-1g00431

L-homomethionine biosynthesis
1. no name ENZRXN0-7350 (R15-RXN)
   a 2-oxo carboxylate + L-methionine -> a standard alpha amino acid + 4-(methylthio)-2-oxobutanoate  (CCO-CYTOSOL)
   Genes: PcarLCP05634S1067-2g10793

aromatic biogenic amine degradation (bacteria)
1. no name ENZRXN-22436 (RXN6666-4)
   H2O + oxygen + dopamine -> hydrogen peroxide + ammonium + 3,4-dihydroxyphenylacetaldehyde  (CCO-CYTOSOL)
   Genes: PcarLCP05634S0427-1g07151
2. no name ENZRXN66-5929 (RXN6666-5)
   3,4-dihydroxyphenylacetaldehyde + NAD+ + H2O -> 2 H+ + 3,4-dihydroxyphenylacetate + NADH  (CCO-CYTOSOL)
   Genes: PcarLCP05634S0155-4g03821

superpathway of taurine degradation
1. no name ENZRXN-203 (RXN0-299)
   taurine + 2-oxoglutarate + oxygen -> sulfite + succinate + 2-aminoacetaldehyde + H+ + CO2  (CCO-CYTOSOL)
   Genes: PcarLCP05634S0038-9g01306 or PcarLCP05634S0216-1g04743 or PcarLCP05634S0314-1g05965 or PcarLCP05634S0435-2g07223 or PcarLCP05634S1043-2g10714 or PcarLCP05634S1614-2g12352

4-aminobutanoate degradation III
1. no name ENZRXN-17932 (RXN0-5293)
   NAD(P)+ + succinate semialdehyde + H2O -> succinate + 2 H+ + NAD(P)H  (CCO-CYTOSOL)
   Genes: PcarLCP05634S0031-3g01098

2-deoxy-D-glucose 6-phosphate degradation
1. no name KDUD-RXN (KDUD-RXN)
   2-deoxygluconate + NAD+ <-> 3-dehydro-2-deoxy-D-gluconate + H+ + NADH  (CCO-CYTOSOL)
   Genes: PcarLCP05634S0040-5g01360

sphingolipid biosynthesis (yeast)
1. no name ENZRXN3O-709 (RXN3O-680)
   an L-1-phosphatidyl-inositol + a mannosyl-inositol-phospho-alpha hydroxyphytoceramide -> a 1,2-diacyl-sn-glycerol + a mannosyl-diphosphoinositol-alpha hydroxyphytoceramide  (CCO-CYTOSOL)
   Genes: PcarLCP05634S0044-3g01464
2. no name ENZRXN-19564 (RXN-12642)
   NADP+ + sphinganine (C20) <-> 3-dehydrosphinganine (C20) + NADPH + H+  (CCO-CYTOSOL)
   Genes: PcarLCP05634S0011-1g00406

linuron degradation
1. no name ENZRXN-22827 (RXN-15526)
   linuron + H2O -> N,O-dimethylhydroxylamine + 3,4-dichloroaniline + CO2  (CCO-CYTOSOL)
   Genes: PcarLCP05634S0189-1g04344

superpathway of L-cysteine biosynthesis (fungi)
1. Beta-cystathionase (CYSTATHIONINE-BETA-LYASE-RXN)
   H2O + L-cystathionine -> pyruvate + L-homocysteine + ammonium  (CCO-CYTOSOL)
   Genes: PcarLCP05634S0020-1g00725
2. no name ENZRXN-22423 (RXN-15130)
   H2O + L-cystathionine -> ammonium + L-cysteine + 2-oxobutanoate  (CCO-CYTOSOL)
   Genes: PcarLCP05634S0309-1g05917

D-threitol degradation
1. no name ENZRXN-24854 (RXN-17762)
   D-erythrulose 4-phosphate -> D-erythrose 4-phosphate  (CCO-CYTOSOL)
   Genes: PcarLCP05634S0318-5g06008

apicidin F biosynthesis
1. no name ENZRXN-23872 (RXN-16675)
   L-2-aminooctanedioate + a D-pipecolyl-[acp] + 9-N-methoxy-tryptophan + 3 ATP + L-phenylalanine -> 3 diphosphate + an apicidin F-[acp] + 4 H+ + 3 AMP  (CCO-CYTOSOL)
   Genes: PcarLCP05634S1702-3g12578
2. no name ENZRXN-23873 (RXN-16686)
   an apicidin F-[acp] -> a holo-[acyl-carrier protein] + apicidin F  (CCO-CYTOSOL)
   Genes: PcarLCP05634S1702-3g12578

phytol degradation
1. phytol dehydrogenase (RXN66-478)
   NAD+ + phytol -> phytenal + H+ + NADH  (CCO-CYTOSOL)
   Genes: PcarLCP05634S0157-2g03849 or PcarLCP05634S0447-2g07322
2. no name ENZRXN66-19597 (RXN66-479)
   phytenal + NAD+ + H2O -> NADH + phytenate + 2 H+  (CCO-CYTOSOL)
   Genes: PcarLCP05634S0058-4g01830 or PcarLCP05634S0937-1g10321

N-acetylglucosamine degradation II
1. no name ENZRXN-23282 (N-ACETYLGLUCOSAMINE-KINASE-RXN)
   ATP + N-acetyl-D-glucosamine -> ADP + H+ + N-acetyl-D-glucosamine 6-phosphate  (CCO-CYTOSOL)
   Genes: PcarLCP05634S0042-3g01407

L-tryptophan degradation VI (via tryptamine)
1. no name ENZRXN-8282 (AROMATIC-L-AMINO-ACID-DECARBOXYLASE-RXN)
   H+ + L-tryptophan -> CO2 + tryptamine  (CCO-CYTOSOL)
   Genes: PcarLCP05634S1129-1g10991 or PcarLCP05634S1129-1g10990

dehydro-D-arabinono-1,4-lactone biosynthesis
1. no name ENZRXN3O-51 (D-ARABINOSE-1-DEHYDROGENASE-RXN)
   no name D-arabinofuranose + NAD+ -> H+ + NADH + D-arabinono-1,4-lactone  (CCO-CYTOSOL)
   Genes: PcarLCP05634S0453-2g07382
2. no name ENZRXN3O-1478 (1.1.3.37-RXN)
   D-arabinono-1,4-lactone + oxygen -> dehydro-D-arabinono-1,4-lactone + hydrogen peroxide  (CCO-CYTOSOL)
   Genes: PcarLCP05634S0292-1g05714

10-trans-heptadecenoyl-CoA degradation (MFE-dependent, yeast)
1. enoyl-CoA hydratase (RXN-14791)
   H2O + 2-trans, 4-trans-undecadienoyl-CoA -> (3R)-hydroxy, 4-trans-undecenoyl-CoA  (CCO-CYTOSOL)
   Genes: PcarLCP05634S0012-1g00431

norspermidine biosynthesis
1. no name ENZRXN-17667 (4.1.1.86-RXN)
   L-2,4-diaminobutanoate + H+ -> propane-1,3-diamine + CO2  (CCO-CYTOSOL)
   Genes: PcarLCP05634S0009-3g00346 or PcarLCP05634S1020-4g10618

heparin degradation
1. no name ENZRXN-23706 (N-SULFOGLUCOSAMINE-SULFOHYDROLASE-RXN)
   H2O + N-sulfo-D-glucosamine -> D-glucosamine + sulfate  (CCO-CYTOSOL)
   Genes: PcarLCP05634S0110-3g03004

L-lysine degradation V
1. no name ENZRXN-12989 (L-PIPECOLATE-OXIDASE-RXN)
   oxygen + L-pipecolate -> H+ + (S)-2,3,4,5-tetrahydropiperidine-2-carboxylate + hydrogen peroxide  (CCO-CYTOSOL)
   Genes: PcarLCP05634S0190-2g04362

inositol diphosphates biosynthesis
1. no name ENZRXN-17169 (RXN-10974)
   ATP + 1D-myo-inositol 1-diphosphate 2,3,4,5,6-pentakisphosphate -> ADP + 1D-myo-inositol 1,5-bis(diphosphate) 2,3,4,6-tetrakisphosphate  (CCO-CYTOSOL)
   Genes: PcarLCP05634S0019-9g00714

Caprolactam degradation
1. no name ENZRXN-18101 (4.2.1.103-RXN)
   N-cyclohexylformamide <-> H2O + cyclohexyl-isocyanide  (CCO-CYTOSOL)
   Genes: PcarLCP05634S0748-1g09431

glycerophosphodiester degradation
1. no name GLYCPDIESTER-PERI-ENZRXN (GLYCPDIESTER-RXN)
   a glycerophosphodiester + H2O -> H+ + sn-glycerol 3-phosphate + an alcohol  (CCO-CYTOSOL)
   Genes: PcarLCP05634S0094-1g02666

ribose phosphorylation
1. no name RIBOKIN-ENZRXN (RIBOKIN-RXN)
   alpha-D-ribofuranose + ATP -> alpha-D-ribose 5-phosphate + H+ + ADP  (CCO-CYTOSOL)
   Genes: PcarLCP05634S0999-1g10549

nitrate reduction V (assimilatory)
1. no name ENZRXN-14313 (NITRATE-REDUCTASE-NADPH-RXN)
   NADPH + H+ + nitrate -> NADP+ + nitrite + H2O  (CCO-CYTOSOL)
   Genes: PcarLCP05634S0165-3g03962
2. no name ENZRXN-13241 (RXN0-6377)
   nitrite + 5 H+ + 3 NAD(P)H -> ammonium + 3 NAD(P)+ + 2 H2O  (CCO-CYTOSOL)
   Genes: PcarLCP05634S0165-3g03961

linoleate biosynthesis I (plants)
1. no name ENZRXN-23451 (RXN-9669)
   oxygen + a [glycerolipid]-oleate + 2 a ferrocytochrome b5 + 2 H+ -> 2 H2O + 2 a ferricytochrome b5 + a [glycerolipid]-linoleate  (CCO-CYTOSOL)
   Genes: PcarLCP05634S0124-5g03281

nitrate reduction IX (dissimilatory)
1. no name ENZRXN0-7868 (RXN-15740)
   a menaquinone [CCO-PM-BAC-NEG] + sn-glycerol 3-phosphate [CCO-CYTOSOL] -> a menaquinol [CCO-PM-BAC-NEG] + glycerone phosphate [CCO-CYTOSOL]
   Genes: PcarLCP05634S0115-2g03105

glycerol degradation V
1. no name ENZRXN-4641 (GLYCDEH-RXN)
   glycerol + NAD+ -> NADH + dihydroxyacetone + H+  (CCO-CYTOSOL)
   Genes: PcarLCP05634S0250-1g05200 or PcarLCP05634S0250-1g05201

superpathway of acetate utilization and formation
1. no name ENZRXN-481 (ACETATEKIN-RXN)
   acetate + ATP <-> acetyl phosphate + ADP  (CCO-CYTOSOL)
   Genes: PcarLCP05634S0063-1g01963
2. no name ENZRXN-14534 (ACETATE--COA-LIGASE-RXN)
   CoA + ATP + acetate -> acetyl-CoA + AMP + diphosphate  (CCO-CYTOSOL)
   Genes: PcarLCP05634S0759-2g09493

L-tryptophan degradation X (mammalian, via tryptamine)
1. no name ENZRXN66-5921 (RXN-10715)
   H2O + indole acetaldehyde + NAD+ -> indole-3-acetate + NADH + 2 H+  (CCO-CYTOSOL)
   Genes: PcarLCP05634S0155-4g03821

thiamine diphosphate biosynthesis III (Staphylococcus)
1. acid phosphatase (RXNQT-4191)
   H2O + thiamine phosphate -> phosphate + thiamine  (CCO-CYTOSOL)
   Genes: PcarLCP05634S1833-1g12878

mitochondrial L-carnitine shuttle
1. Transport of L-carnitine and O-acyl-L-carnitine (TRANS-RXN-177)
   L-carnitine [CCO-MIT-LUM] + an O-acyl-L-carnitine [CCO-MIT-IMEM] -> L-carnitine [CCO-MIT-IMEM] + an O-acyl-L-carnitine [CCO-MIT-LUM]
   Genes: PcarLCP05634S0017-3g00646
2. no name ENZRXN66-386 (CARNITINE-O-PALMITOYLTRANSFERASE-RXN)
   palmitoyl-CoA + L-carnitine -> L-palmitoylcarnitine + CoA  (CCO-CYTOSOL)
   Genes: PcarLCP05634S0124-2g03265 or PcarLCP05634S0124-4g03267 or PcarLCP05634S0124-4g03268 or PcarLCP05634S0685-2g09083

saframycin A biosynthesis
1. no name ENZRXN-23893 (RXN-16715)
   an acyl-L-alanyl-glycyl-[SfmB peptidyl-carrier-protein] + 2 NADPH + 3O,4-dimethyl,5-hydroxy L-tyrosyl-[SfmC peptidyl-carrier-protein] -> 2 NADP+ + presaframycin + a holo-[SfmB peptidyl-carrier-protein] + H2O + a holo-[SfmC peptidyl-carrier-protein]  (CCO-CYTOSOL)
   Genes: PcarLCP05634S0713-1g09255 or PcarLCP05634S1230-2g11313 or PcarLCP05634S1294-1g11506
2. no name ENZRXN-23892 (RXN-16714)
   ATP + 4O,5-dimethyl,3-hydroxy L-tyrosine + a holo-[SfmC peptidyl-carrier-protein] -> AMP + diphosphate + 3O,4-dimethyl,5-hydroxy L-tyrosyl-[SfmC peptidyl-carrier-protein]  (CCO-CYTOSOL)
   Genes: PcarLCP05634S0713-1g09255 or PcarLCP05634S1230-2g11313 or PcarLCP05634S1294-1g11506